MapMan bin: Protein homeostasis > proteolysis > serine-type peptidase activities > chloroplast Clp-type protease complex
Species: Avicennia marina
Database: MapMan bin assignment (PLAZA 5.0)
Identifier: 19.4.2.9
Parent bin: Protein homeostasis > proteolysis > serine-type peptidase activities
Child terms with annotated genes: Protein homeostasis > proteolysis > serine-type peptidase activities > chloroplast Clp-type protease complex > proteolytic core component ClpP1/3-6 (5); Protein homeostasis > proteolysis > serine-type peptidase activities > chloroplast Clp-type protease complex > non-proteolytic core component ClpR (3); Protein homeostasis > proteolysis > serine-type peptidase activities > chloroplast Clp-type protease complex > plant-specific stabilizing component ClpT (2); Protein homeostasis > proteolysis > serine-type peptidase activities > chloroplast Clp-type protease complex > chaperone component ClpC (3); Protein homeostasis > proteolysis > serine-type peptidase activities > chloroplast Clp-type protease complex > chaperone component ClpD (1); Protein homeostasis > proteolysis > serine-type peptidase activities > chloroplast Clp-type protease complex > adaptor component ClpS (1)

Protein homeostasis > proteolysis > serine-type peptidase activities > chloroplast Clp-type protease complex > proteolytic core component ClpP1/3-6 (5):
- MSTRG.16798
- MSTRG.24720
- MSTRG.18096
- MSTRG.23609
- MSTRG.21692

Protein homeostasis > proteolysis > serine-type peptidase activities > chloroplast Clp-type protease complex > non-proteolytic core component ClpR (3):
MSTRG.12147, MSTRG.20419, MSTRG.27760

Protein homeostasis > proteolysis > serine-type peptidase activities > chloroplast Clp-type protease complex > plant-specific stabilizing component ClpT (2):
- MSTRG.1927
- MSTRG.8799

Protein homeostasis > proteolysis > serine-type peptidase activities > chloroplast Clp-type protease complex > chaperone component ClpC (3):
MSTRG.4638, MSTRG.9368, MSTRG.22854

Protein homeostasis > proteolysis > serine-type peptidase activities > chloroplast Clp-type protease complex > chaperone component ClpD (1):
- MSTRG.11208

Protein homeostasis > proteolysis > serine-type peptidase activities > chloroplast Clp-type protease complex > adaptor component ClpS (1):
- MSTRG.9269
